L-histidine biosynthesis in Fulvimarina endophytica

Class: Amino-acid biosynthesis. Proteins placed by automatic annotation (unreviewed entries).

Sub-pathway: L-histidine from 5-phospho-alpha-D-ribose 1-diphosphate
Step 1 of 9: ATP phosphoribosyltransferase (EC 2.4.2.17). Genes: DYI37_08725 (A0A371X595)
  1-(5-phospho-beta-D-ribosyl)-ATP + diphosphate = 5-phospho-alpha-D-ribose 1-diphosphate + ATP [RHEA:18473]
Step 2 of 9: phosphoribosyl-ATP diphosphatase (EC 3.6.1.31). Genes: hisE (DYI37_01065, A0A371XA56)
  1-(5-phospho-beta-D-ribosyl)-ATP + H2O = 1-(5-phospho-beta-D-ribosyl)-5'-AMP + diphosphate + H(+) [RHEA:22828]
Step 3 of 9: phosphoribosyl-AMP cyclohydrolase (EC 3.5.4.19); phosphoribosyl-ATP diphosphatase (EC 3.6.1.31). Genes: hisI (DYI37_18670, A0A371WYA4)
  1-(5-phospho-beta-D-ribosyl)-5'-AMP + H2O = 1-(5-phospho-beta-D-ribosyl)-5-[(5-phospho-beta-D-ribosylamino)methylideneamino]imidazole-4-carboxamide [RHEA:20049]
  1-(5-phospho-beta-D-ribosyl)-ATP + H2O = 1-(5-phospho-beta-D-ribosyl)-5'-AMP + diphosphate + H(+) [RHEA:22828]
Step 4 of 9: 1-(5-phosphoribosyl)-5-[(5-phosphoribosylamino)methylideneamino]imidazole-4-carboxamide isomerase (EC 5.3.1.16). Genes: hisA (DYI37_01075, A0A371XA29)
  1-(5-phospho-beta-D-ribosyl)-5-[(5-phospho-beta-D-ribosylamino)methylideneamino]imidazole-4-carboxamide = 5-[(5-phospho-1-deoxy-D-ribulos-1-ylimino)methylamino]-1-(5-phospho-beta-D-ribosyl)imidazole-4-carboxamide [RHEA:15469]
Step 5 of 9: imidazole glycerol-phosphate synthase (EC 4.3.2.10). Genes: hisF (DYI37_01070, A0A371XA66)
  5-[(5-phospho-1-deoxy-D-ribulos-1-ylimino)methylamino]-1-(5-phospho-beta-D-ribosyl)imidazole-4-carboxamide + L-glutamine = D-erythro-1-(imidazol-4-yl)glycerol 3-phosphate + 5-amino-1-(5-phospho-beta-D-ribosyl)imidazole-4-carboxamide + L-glutamate + H(+) [RHEA:24793]
Step 5 of 9: imidazole glycerol-phosphate synthase (EC 4.3.2.10); glutaminase (EC 3.5.1.2). Genes: hisH (DYI37_01080, A0A371XBV1)
  5-[(5-phospho-1-deoxy-D-ribulos-1-ylimino)methylamino]-1-(5-phospho-beta-D-ribosyl)imidazole-4-carboxamide + L-glutamine = D-erythro-1-(imidazol-4-yl)glycerol 3-phosphate + 5-amino-1-(5-phospho-beta-D-ribosyl)imidazole-4-carboxamide + L-glutamate + H(+) [RHEA:24793]
  L-glutamine + H2O = L-glutamate + NH4(+) [RHEA:15889]
Step 6 of 9: imidazoleglycerol-phosphate dehydratase (EC 4.2.1.19). Genes: hisB (DYI37_01090, A0A371XA39)
  D-erythro-1-(imidazol-4-yl)glycerol 3-phosphate = 3-(imidazol-4-yl)-2-oxopropyl phosphate + H2O [RHEA:11040]
Step 7 of 9: histidinol-phosphate transaminase (EC 2.6.1.9). Genes: hisC (DYI37_16975, A0A371WZ62), hisC (DYI37_02985, A0A371XB54)
  L-histidinol phosphate + 2-oxoglutarate = 3-(imidazol-4-yl)-2-oxopropyl phosphate + L-glutamate [RHEA:23744]
Step 8 of 9: histidinol-phosphatase (EC 3.1.3.15). Genes: hisN (DYI37_02415, A0A371XBA9)
  L-histidinol phosphate + H2O = L-histidinol + phosphate [RHEA:14465]
Step 9 of 9: histidinol dehydrogenase (EC 1.1.1.23). Genes: hisD (DYI37_18580, A0A371WY55)
  L-histidinol + 2 NAD(+) + H2O = L-histidine + 2 NADH + 3 H(+) [RHEA:20641]
